Organism: Oricola thermophila MEBiC13590, genome GCF_013358405.1 (Alphaproteobacteria); 3 of 37 orthologous groups of one pathway present.

- MltE, Lytic murein transglycosylase or regulatory protein (may contain LysM/invasin domain), includes type III secretion system proteins IagB/IpgF/YsaH (COG0741): HTY61_RS07825 (WP_175276262.1, 164 aa), HTY61_RS08515 (WP_175276385.1, 697 aa), HTY61_RS14795 (WP_246272817.1, 200 aa), HTY61_RS16010 (WP_175277739.1, 306 aa)
- SctN, Flagellar biosynthesis/Type III secretion system ATPase FliI/YscN/InvC/EscN, SctN family (COG1157): HTY61_RS14900 (WP_175277541.1, 444 aa)
- SctQ, Flagellar biosynthesis/Type III secretion system protein FliN/YscQ/SpaO/HrcQ, SctQ family (COG1886): HTY61_RS14925 (WP_175277546.1, 151 aa)
Not found in this genome: FlgN (COG3418), LcrH (COG6021), LcrQ (COG6030), SctA (COG6009), SctB (COG6010), SctD (COG6011), SctE (COG5613), SctF (COG6012), SctG (COG3126), SctI (COG6013), SctJ (COG4669), SctK (COG6014), SctL (COG1317), SctO (COG6015), SctP (COG6016), SctR (COG4790), SctS (COG4794), SctT (COG4791), SctU (COG4792), SctV (COG4789), SctW (COG6017), SycN (COG6023), TyeA (COG6024), YlqH (COG2257), YopE (COG6025), YopH (COG5599), YopM (COG4886), YopP (COG6026), YopR (COG6028), YopT (COG6029), YscB (COG6020), YscE (COG6019), YscG (COG6018), YscX (COG6022)

Pathway or system: Type III secretion system.
